Cationic antimicrobial peptide (CAMP) resistance - Prevotella multiformis
KEGG pathway pmuf01503
Organism: Prevotella multiformis (Prokaryotes > Bacteria > Bacteroidota > Prevotella)
Derived from the reference map by orthology, which does not show that the pathway is active here.
Only part of this genome's gene assignments is listed here.
Class: Human Diseases > Drug resistance: antimicrobial

Interactions and regulation (reference wiring, genes placed by orthology)
  J4864_03080 [acrA] binds J4864_03075 [acrB].
  lpxA activates KDO2-lipid A.

Genes
  lpxA (J4864_10790): acyl-ACP--UDP-N-acetylglucosamine O-acyltransferase [K00677; EC 2.3.1.129]
  J4864_11675: N-acetylmuramoyl-L-alanine amidase [K01448; EC 3.5.1.28]
  J4864_03080: efflux RND transporter periplasmic adaptor subunit [K03585]
  J4864_02150: trypsin-like peptidase domain-containing protein [K04771; EC 3.4.21.107]
  J4864_03480: choice-of-anchor J domain-containing protein [K08589; EC 3.4.22.37]
  J4864_03075: efflux RND transporter permease subunit [K18138]
